CYB5R3: predicted functional interactions
Reactome functional interaction network. Organism: Homo sapiens.

CYB5R3 has a predicted functional interaction (classifier score) with CERS4 (0.89), CYB5R1 (0.97), CYB5R2 (0.89), HADHB (0.88), NPC1 (0.89), NSDHL (0.89), POR (0.90), ZMPSTE24 (0.89).